A KEGG organism pathway
Organism: Bacillus cereus biovar anthracis CI (Prokaryotes > Bacteria > Bacilli > Bacillus)
Derived from the reference map by orthology, which does not show that the pathway is active here.

Reactions:
Sphinganine 1-phosphate => Sphinganine. Sphinganine 1-phosphate + H2O <=> Sphinganine + Orthophosphate (R06520, EC 3.1.3.4, 3.1.3.-). Catalysed by sphingosine-1-phosphate phosphotase 2: BACI_c22090.
Ceramide 1-phosphate => N-Acylsphingosine. Ceramide 1-phosphate + H2O <=> N-Acylsphingosine + Orthophosphate (R06522, EC 3.1.3.4, 3.1.3.-). Catalysed by sphingosine-1-phosphate phosphotase 2: BACI_c22090.
Sphingomyelin => N-Acylsphingosine. Sphingomyelin + H2O <=> N-Acylsphingosine + Choline phosphate (R02541, EC 3.1.4.12). Catalysed by sphingomyelin phosphodiesterase: spH (BACI_c06860).
Sphingosine 1-phosphate => Sphingosine. Sphingosine 1-phosphate + H2O <=> Sphingosine + Orthophosphate (R06521, EC 3.1.3.4, 3.1.3.-). Catalysed by sphingosine-1-phosphate phosphotase 2: BACI_c22090.

Name of this pathway: Sphingolipid metabolism - Bacillus cereus biovar anthracis CI
KEGG pathway bal00600
Class: Metabolism > Lipid metabolism
